LOC107807320 targets
Nicotiana tabacum, PlantRegMap

Genes with the motif in their promoter (1127):
LOC107811269 LOC107826006 LOC107776619 LOC107815045 LOC107781442 TRNAV-AAC LOC107794401 LOC107762515 LOC107764316 LOC107827475 LOC107824474 LOC107822776 LOC107821180 LOC107812670 LOC107793271 LOC107806437 LOC107830300 LOC107824791 LOC107817926 LOC107824288 LOC107813649 LOC107762869 LOC107803978 LOC107826301 LOC107784424
LOC107791242 LOC107783263 LOC107793738 LOC107763576 LOC107761385 LOC107780344 LOC107792940 LOC107761822 LOC107810073 LOC107830973 LOC107764492 LOC107768724 LOC107825146 LOC107799213 LOC107773892 LOC107821502 LOC107826511 LOC107806424 LOC107828470 LOC107826217 LOC107765798 LOC107771393 LOC107789876 LOC107760489 LOC107791440
LOC107767497 LOC107774146 LOC107788128 LOC107803673 LOC107772709 LOC107770071 LOC107778762 LOC107760572 LOC107763665 LOC107795546 LOC107798957 LOC107802551 LOC107789608 LOC107766943 LOC107799975 LOC107818981 LOC107812419 LOC107787896 LOC107763293 LOC107807521 LOC107815848 LOC107789739 LOC107799861 LOC107761807 LOC107761198
LOC107809759 LOC107777509 LOC107765938 LOC107821674 LOC107829341 LOC107827455 LOC107819372 LOC107808349 LOC107815831 LOC107811214 LOC107785662 LOC107806162 LOC107795926 LOC107770796 LOC107773605 LOC107767625 LOC107781959 LOC107798532 LOC107780140 LOC107805843 LOC107768107 LOC107830218 LOC107822567 LOC107817709 TRNAA-CGC
LOC107774790 LOC107820859 LOC107823219 LOC107806900 LOC107831271 LOC107798962 LOC107823565 LOC107824846 LOC107817774 LOC107797752 LOC107817261 LOC107831368 LOC107821578 LOC107761113 LOC107797610 LOC107764160 LOC107827737 LOC107813201 LOC107789637 LOC107811262 LOC107808946 LOC107800989 LOC107765145 LOC107772798 LOC107770784
LOC107825413 LOC107808507 LOC107779255 LOC107789865 LOC107796045 LOC107768049 LOC107809455 LOC107784236 LOC107799559 LOC107808698 LOC107797634 LOC107779455 LOC107794663 LOC107772227 LOC107768547 LOC107785783 LOC107794549 LOC107825127 LOC107783496 LOC107817757 LOC107807032 LOC107765102 LOC107760907 LOC107794107 LOC107812552
trnK(uuu) LOC107800711 LOC107771750 LOC107807171 LOC107819729 LOC107760755 LOC107772270 LOC107820168 LOC107815018 LOC107797961 LOC107785027 LOC107764559 LOC107799234 LOC107829382 LOC107815675 trnS LOC107816676 LOC107823860 LOC107821382 LOC107788632 LOC107801101 LOC107761464 LOC107814828 LOC107790812 LOC107795897
LOC107761897 LOC107787960 LOC107761750 LOC107770317 LOC107792088 LOC107807226 LOC107817196 LOC107794713 LOC107823739 LOC107777812 LOC107779331 LOC107826533 LOC107776953 LOC107793594 LOC107759292 LOC107809608 LOC107764189 LOC107773293 LOC107792098 LOC107791732 LOC107828521 LOC107787951 LOC107797239 LOC107809137 LOC107763357
LOC107809298 LOC107788435 LOC107827937 LOC107776034 LOC107768586 LOC107765954 LOC107786343 LOC107760223 LOC107785949 LOC107808191 LOC107816817 LOC107822409 LOC107784713 LOC107823554 LOC107832342 LOC107788184 LOC107782609 LOC107769099 LOC107762928 LOC107802820 LOC107786490 LOC107798012 LOC107777170 LOC107790085 LOC107827278
LOC107789741 LOC107784361 LOC107777192 LOC107768518 LOC107789125 LOC107785929 LOC107790255 LOC107785392 LOC107794679 LOC107776603 LOC107798951 LOC107765008 LOC107771296 LOC107819373 trnD(guc) LOC107816829 LOC107763097 LOC107793957 LOC107816635 LOC107788973 LOC107773643 LOC107801760 LOC107762107 LOC107819571 LOC107822722
LOC107819421 LOC107814180 LOC107806605 LOC107801682 LOC107778012 LOC107810355 LOC107807573 LOC107787710 LOC107760291 LOC107763043 LOC107774857 LOC107763915 LOC107783624 LOC107796489 LOC107769160 LOC107767085 LOC107769815 LOC107806118 LOC107792878 LOC107820825 LOC107828799 LOC107788994 LOC107782006 TRNAN-GUU LOC107764067
LOC107771226 LOC107787366 LOC107793127 LOC107825184 LOC107807907 LOC107831586 LOC107763195 LOC107816665 LOC107813261 LOC107817722 LOC107787188 LOC107814174 LOC107825665 LOC107765685 LOC107762406 LOC107793130 LOC107786086 LOC107826947 LOC107824677 LOC107785405 LOC107808311 LOC107816832 LOC107812026 LOC107772806 LOC107793394
LOC107828072 TRNAK-CUU LOC107805369 LOC107810831 LOC107780305 LOC107792170 LOC107823517 LOC107825497 LOC107790931 LOC107801786 LOC107827498 LOC107827826 LOC107786991 LOC107761462 LOC107804084 LOC107802125 LOC107787670 LOC107785550 LOC107810183 LOC107791119 LOC107821857 LOC107820012 LOC107817228 LOC107825211 LOC107763709
LOC107796012 LOC107786269 LOC107797429 LOC107808250 LOC107784413 LOC107818157 LOC107795069 LOC107779894 LOC107792454 LOC107797177 LOC107819334 LOC107818931 LOC107808819 LOC107785028 LOC107775646 LOC107773264 LOC107832470 LOC107825250 LOC107820034 LOC107801278 LOC107821626 LOC107767578 LOC107803105 LOC107820689 LOC107778713
LOC107761182 LOC107825490 LOC107765945 LOC107797266 LOC107827686 LOC107761876 LOC107811010 LOC107798514 LOC107831912 LOC107790036 LOC107804238 LOC107776165 LOC107804122 LOC107811593 LOC107795927 LOC107795011 LOC107810081 LOC107799573 LOC107761777 LOC107764854 LOC107788528 LOC107763622 LOC107815474 LOC107784067 LOC107796117
LOC107812774 LOC107824385 LOC107796119 LOC107782268 LOC107793453 LOC107816901 LOC107779980 LOC107823081 LOC107828960 LOC107783573 LOC107774100 LOC107809719 LOC107802402 LOC107759228 LOC107831900 LOC107809122 LOC107768777 LOC107798760 LOC107769948 LOC107803319 LOC107819120 LOC107781782 LOC107794626 LOC107759233 LOC107819454
LOC107801627 LOC107768312 LOC107825190 LOC107822118 LOC107813104 LOC107820676 LOC107771120 LOC107812994 LOC107789336 LOC107800549 LOC107805158 LOC107810700 LOC107804297 LOC107759826 LOC107791021 LOC107813552 LOC107816932 LOC107786081 LOC107765297 LOC107811633 LOC107758906 LOC107773661 LOC107767172 LOC107810150 LOC107825861
LOC107827495 LOC107826441 LOC107799330 LOC107798875 LOC107773268 LOC107790267 LOC107795728 LOC107825772 LOC107830587 LOC107828107 LOC107822228 LOC107820868 LOC107766934 LOC107800743 LOC107771813 LOC107797214 LOC107777986 LOC107771344 LOC107832133 LOC107806879 LOC107770273 LOC107814818 LOC107801707 LOC107822302 LOC107774367
LOC107803275 LOC107766072 LOC107820428 LOC107766441 LOC107807093 LOC107778877 LOC107820390 LOC107768685 LOC107775835 LOC107803081 LOC107775830 LOC107792926 LOC107821972 LOC107820710 LOC107760120 LOC107806830 LOC107788292 LOC107796238 LOC107822097 LOC107818505 trnC LOC107763777 LOC107784039 LOC107812797 LOC107819515
LOC107794697 LOC107830575 LOC107829712 LOC107783289 LOC107787105 TRNAV-CAC LOC107779028 LOC107832351 LOC107762355 LOC107828393 LOC107762134 LOC107799096 LOC107764461 LOC107785093 LOC107826016 LOC107827045 LOC107815529 LOC107785951 LOC107768973 LOC107763054 LOC107825968 LOC107803979 LOC107831370 LOC107769273 LOC107759128
LOC107831046 LOC107827399 TRNAK-UUU LOC107830265 LOC107782597 LOC107804107 LOC107771711 LOC107786402 LOC107768291 LOC107791175 LOC107831802 LOC107765442 LOC107799566 LOC107800151 LOC107825824 LOC107792699 LOC107785772 LOC107780279 LOC107769822 LOC107783648 LOC107804928 LOC107779416 LOC107815052 LOC107764348 LOC107816134
LOC107777533 LOC107771858 LOC107827736 LOC107820694 LOC107778882 LOC107777552 LOC107830384 LOC107825999 LOC107784210 LOC107765318 LOC107762767 rrn26 LOC107801264 LOC107783709 LOC107767657 LOC107783075 LOC107790675 LOC107813147 LOC107831744 LOC107831527 LOC107815115 LOC107821035 LOC107829836 LOC107787771 LOC107794920
LOC107761767 LOC107804366 LOC107782007 LOC107762042 LOC107787738 LOC107761344 LOC107765053 LOC107772394 LOC107831839 LOC107811070 LOC107795816 LOC107807375 LOC107796553 LOC107823473 LOC107767045 LOC107829369 LOC107821226 LOC107779206 LOC107798654 LOC107803408 LOC107773786 LOC107802746 LOC107766030 LOC107783158 LOC107786230
LOC107811270 LOC107814470 LOC107827411 LOC107773932 LOC107768106 LOC107790257 LOC107769701 LOC107828383 LOC107823484 LOC107771546 LOC107776695 LOC107832619 LOC107759355 LOC107813443 LOC107790172 LOC107761719 LOC107760798 LOC107788220 LOC107809942 LOC107768162 LOC107812814 LOC107797689 LOC107790937 LOC107782645 LOC107795585
LOC107760805 LOC107804414 LOC107769421 LOC107762807 LOC107786123 LOC107799694 LOC107776129 LOC107800655 LOC107764515 LOC107760147 LOC107775311 LOC107762435 LOC107784267 LOC107794485 LOC107814617 LOC107828978 LOC107829494 LOC107765180 LOC107801607 LOC107825836 LOC107810795 LOC107769360 LOC107773980 LOC107786243 LOC107770446
LOC107814132 LOC107776336 LOC107769843 LOC107797513 LOC107828282 LOC107813420 LOC107803233 LOC107760638 LOC107786466 LOC107763367 LOC107772672 LOC107787287 LOC107768760 LOC107807022 LOC107827267 LOC107795598 LOC107802575 LOC107820209 LOC107797865 LOC107788835 LOC107824567 LOC107787410 LOC107811531 LOC107767031 LOC107790405
LOC107830404 LOC107762953 LOC107826369 LOC107775812 LOC107781374 LOC107774088 LOC107786508 LOC107817131 LOC107773030 TRNAF-GAA LOC107798279 TRNAW-CCA LOC107795166 LOC107801623 LOC107816589 TRNAC-GCA LOC107821412 LOC107774390 LOC107793674 LOC107791490 LOC107817470 LOC107784142 LOC107782164 LOC107803737 LOC107778928
LOC107795718 LOC107775573 LOC107819915 LOC107770599 LOC107781896 LOC107763296 LOC107762100 LOC107806463 LOC107800879 LOC107781212 LOC107807493 LOC107803287 LOC107765273 LOC107784171 LOC107825660 LOC107790509 LOC107770743 LOC107808864 LOC107819273 LOC107782515 LOC107768572 LOC107821930 LOC107767690 LOC107769800 LOC107760028
LOC107774053 LOC107788194 LOC107805722 LOC107771472 LOC107781928 LOC107823663 LOC107803092 LOC107770540 LOC107781701 LOC107780298 LOC107761960 LOC107786047 LOC107823390 LOC107792069 LOC107775242 LOC107776517 LOC107808153 LOC107802705 LOC107822775 LOC107808388 LOC107818193 LOC107775457 LOC107804977 LOC107799335 LOC107807966
LOC107779710 LOC107821158 LOC107811734 LOC107764490 LOC107832370 LOC107784377 LOC107779664 LOC107825581 LOC107823079 LOC107767908 LOC107811766 LOC107778545 LOC107811032 LOC107807499 LOC107817403 LOC107761304 LOC107772909 LOC107808315 LOC107820306 LOC107811404 LOC107803156 LOC107819133 LOC107769146 LOC107832288 LOC107793807
LOC107829081 LOC107763773 LOC107809511 LOC107810944 LOC107782274 LOC107802452 LOC107831268 LOC107767565 LOC107832186 LOC107831095 LOC107776473 LOC107796039 LOC107794832 LOC107782860 LOC107803315 LOC107760189 LOC107777126 LOC107829121 LOC107829159 LOC107808573 LOC107775765 LOC107802409 LOC107771793 LOC107824811 LOC107784391
LOC107818238 LOC107764478 LOC107783801 LOC107788997 LOC107762786 LOC107778579 psbN LOC107778803 LOC107795786 LOC107794604 LOC107802666 LOC107825948 LOC107774019 LOC107764473 LOC107778115 LOC107761951 LOC107823387 LOC107766200 LOC107777338 LOC107821532 TRNAT-UGU LOC107773974 LOC107761458 LOC107783361 petB
LOC107794536 LOC107775514 LOC107761147 LOC107806948 LOC107795352 psbH LOC107814056 LOC107764723 LOC107820944 LOC107764300 LOC107799153 LOC107776194 LOC107819016 LOC107816138 LOC107793196 LOC107783288 LOC107820832 orf119b LOC107784233 LOC107778554 LOC107822243 LOC107802234 LOC107819272 LOC107813407 LOC107810487
LOC107789130 LOC107770923 LOC107785194 LOC107784103 LOC107791861 LOC107825241 LOC107813021 LOC107787867 LOC107819675 LOC107759563 LOC107811283 LOC107779694 LOC107779666 LOC107823889 LOC107780260 LOC107778404 LOC107822992 LOC107776612 LOC107763135 LOC107760366 LOC107830432 LOC107817285 LOC107826426 LOC107769029 LOC107830529
LOC107778321 LOC107800954 LOC107765715 LOC107796477 LOC107784062 LOC107761594 LOC107774260 LOC107828106 LOC107770316 LOC107819215 LOC107781741 LOC107818175 LOC107807346 LOC107769112 LOC107773173 LOC107789704 LOC107802840 LOC107776951 LOC107811669 LOC107785349 LOC107788112 LOC107790922 LOC107774247 LOC107818422 LOC107762105
TRNAV-UAC LOC107795613 LOC107832829 LOC107794710 LOC107808614 LOC107798771 LOC107775684 LOC107778945 LOC107814799 LOC107801071 LOC107765753 LOC107799920 LOC107793347 LOC107832578 LOC107795080 LOC107805887 LOC107803415 LOC107831685 LOC107780261 LOC107775347 LOC107797004 LOC107803763 LOC107770078 LOC107763826 LOC107784086
LOC107795535 LOC107776366 LOC107808309 LOC107758945 LOC107772930 LOC107759927 LOC107777113 LOC107779858 LOC107762226 LOC107819855 LOC107778982 LOC107773782 LOC107809073 LOC107831217 LOC107803545 LOC107797445 LOC107774720 LOC107821263 LOC107786373 LOC107776949 LOC107803147 LOC107772140 LOC107801274 TRNAI-AAU LOC107826790
LOC107776186 LOC107812157 LOC107826760 LOC107785277 LOC107795873 LOC107811456 LOC107778881 LOC107780975 LOC107804243 LOC107801372 LOC107803136 LOC107762049 LOC107822039 LOC107817977 LOC107798016 LOC107813890 LOC107796989 LOC107776062 LOC107784441 TRNAL-CAA LOC107808477 LOC107822961 LOC107785138 LOC107830985 LOC107783325
LOC107796417 LOC107803536 LOC107805231 LOC107776263 LOC107778108 LOC107769350 LOC107830963 LOC107776639 LOC107779824 LOC107805972 LOC107792972 LOC107762961 LOC107781831 LOC107781937 LOC107792805 LOC107783794 LOC107771549 LOC107765151 LOC107824071 LOC107777090 LOC107822314 LOC107817515 LOC107797647 LOC107801474 LOC107794982
LOC107830428 LOC107771904 LOC107783137 LOC107790198 LOC107812646 LOC107823043 LOC107830739 LOC107811959 LOC107794359 LOC107817476 LOC107805502 LOC107816639 LOC107762035 LOC107804501 LOC107773359 LOC107804226 LOC107796137 LOC107817252 LOC107828568 LOC107769926 LOC107811125 LOC107768382 LOC107777336 LOC107807716 LOC107793832
LOC107782453 LOC107773888 LOC107763069 LOC107831514 TRNAP-UGG LOC107813843 LOC107797976 LOC107829629 LOC107794671 LOC107763938 LOC107800484 LOC107823430 LOC107780143 LOC107826917 LOC107807241 LOC107782503 LOC107805512 LOC107810449 LOC107772428 LOC107765072 LOC107828317 LOC107788316 LOC107812112 LOC107800887 TRNAC-ACA
LOC107807049 LOC107765567 LOC107821731 LOC107808316 LOC107823441 LOC107815185 LOC107770943 LOC107774911 LOC107781772 LOC107824526 LOC107819111 LOC107767443 LOC107799372 LOC107765861 LOC107805146 LOC107803679 LOC107830748 LOC107780812 LOC107768458 LOC107816378 LOC107829556 LOC107760575 LOC107767784 LOC107793963 LOC107783145
TRNAM-CAU LOC107762024 LOC107797284 LOC107819866 LOC107796046 LOC107782540 LOC107770980 orf125d LOC107775081 LOC107821929 LOC107792574 LOC107768448 LOC107796504 LOC107804220 LOC107800065 LOC107803829 LOC107820773 LOC107786679 LOC107799862 LOC107791353 LOC107826257 LOC107776093 LOC107813336 LOC107763144 LOC107824140
LOC107815012 LOC107775456 LOC107760799 LOC107777265 LOC107783207 LOC107768076 LOC107826496 LOC107777281 LOC107789583 LOC107768829 LOC107799381 LOC107804730 LOC107790522 LOC107797811 LOC107792842 LOC107789548 LOC107813719 LOC107765052 LOC107801665 LOC107785379 LOC107810015 LOC107805403 TRNAD-GUC LOC107789975 LOC107830574
LOC107798838 LOC107788942 LOC107766215 LOC107794204 LOC107818124 TRNAL-UAA LOC107808009 LOC107817939 LOC107771295 LOC107810544 LOC107790001 LOC107797924 LOC107762225 LOC107775074 LOC107826057 LOC107773287 LOC107824281 LOC107822505 LOC107831583 LOC107802415 LOC107827048 LOC107802335 LOC107790228 LOC107794681 LOC107773861
LOC107798060 LOC107830357
